Plant-pathogen interaction - Ipomoea nil (Japanese morning glory)
KEGG pathway ini04626
Organism: Ipomoea nil (Japanese morning glory) (Eukaryotes > Plants > Eudicots > Morning-glory family)
Derived from the reference map by orthology, which does not show that the pathway is active here.
Class: Organismal Systems > Environmental adaptation

Plants lack animal-like adaptive immunity mechanisms, and therefore have evolved a specific system with multiple layers against invading pathogens. The primary response includes the perception of pathogens by cell-surface pattern-recognition receptors (PRRs) and is referred to as PAMP-triggered immunity (PTI). Activation of FLS2 and EFR triggers MAPK signaling pathway that activates defense genes for antimictobial compounds. The increase in the cytosolic Ca2+ concentration is also a regulator for production of reactive oxygen species and localized programmed cell death/hypersensitive response. The secondary response is called effector-triggered immunity (ETI). Pathogens can acquire the ability to suppress PTI by directly injecting effector proteins into the plant cell through secretion systems. In addition, pathogens can manipulate plant hormone signaling pathways to evade host immune responses using coronatine toxin. Some plants possess specific intracellular surveillance proteins (R proteins) to monitor the presence of pathogen virulence proteins. This ETI occurs with localized programmed cell death to arrest pathogen growth, resulting in cultivar-specific disease resistance.

Interactions and regulation (reference wiring, genes placed by orthology)
- 109156825 [FLS2] group (109156825 [FLS2], 109162420 [FLS2], 109172293 [FLS2], 109172307 [FLS2], 109181243 [FLS2], 109181244 [FLS2], 109183678 [FLS2]) binds 109165619 [BAK1] group (109165619 [BAK1], 109165621 [BAK1], 109167188 [BAK1], 109169020 [BAK1]) and 109153705 [CNGC] group (109153705 [CNGC], 109153879 [CNGC], 109155292 [CNGC], 109157963 [CNGC], 109165717 [CNGC], 109170787 [CNGC], 109170871 [CNGC], 109171923 [CNGC], 109177354 [CNGC], 109183431 [CNGC], 109185583 [CNGC], 109185599 [CNGC], 109187835 [CNGC], 109188804 [CNGC], 109191186 [CNGC], 109191906 [CNGC], 109192668 [CNGC], 109193199 [CNGC]).
- Calcium cation activates 109152426 [CALM] group (109152426 [CALM], 109159136 [CALM], 109160136 [CALM], 109161104 [CALM], 109161105 [CALM], 109161106 [CALM], 109163196 [CALM], 109167134 [CALM], 109168784 [CALM], 109169673 [CALM], 109181708 [CALM], 109189039 [CALM], 109193121 [CALM], 109149941 [CML], 109150224 [CML], 109151382 [CML], 109158233 [CML], 109158883 [CML], 109158963 [CML], 109159237 [CML], 109159708 [CML], 109160176 [CML], 109160356 [CML], 109160776 [CML], 109161370 [CML], 109161583 [CML], 109161898 [CML], 109162059 [CML], 109162969 [CML], 109163174 [CML], 109168416 [CML], 109168470 [CML], 109168501 [CML], 109171728 [CML], 109173621 [CML], 109175513 [CML], 109175523 [CML], 109175885 [CML], 109176060 [CML], 109177941 [CML], 109178082 [CML], 109180049 [CML], 109180421 [CML], 109181314 [CML], 109182221 [CML], 109182231 [CML], 109184157 [CML], 109185353 [CML], 109186931 [CML], 109188799 [CML], 109188806 [CML], 109191617 [CML], 109193804 [CML]), CDPK1 group (CDPK1, 109146507 [CPK], 109147583 [CPK], 109149696 [CPK], 109150159 [CPK], 109150381 [CPK], 109150487 [CPK], 109150911 [CPK], 109150916 [CPK], 109151075 [CPK], 109152260 [CPK], 109152287 [CPK], 109155427 [CPK], 109159083 [CPK], 109160097 [CPK], 109160171 [CPK], 109161485 [CPK], 109161495 [CPK], 109161867 [CPK], 109164020 [CPK], 109165688 [CPK], 109167476 [CPK], 109171317 [CPK], 109172688 [CPK], 109177772 [CPK], 109178147 [CPK], 109179113 [CPK], 109179420 [CPK], 109181319 [CPK], 109181393 [CPK], 109181505 [CPK], 109181791 [CPK], 109182161 [CPK], 109184681 [CPK], 109186387 [CPK], 109187097 [CPK], 109188910 [CPK], 109189216 [CPK], 109190434 [CPK], 109191152 [CPK]) and 109148169 [RBOH] group (109148169 [RBOH], 109163126 [RBOH], 109182395 [RBOH], 109183083 [RBOH], 109188423 [RBOH]).
- Calcium cation indirectly activates 109155856 [MPK4]/109165851 [MPK4]/109185032 [MPK4] and 109172942 [MPK3] group (109172942 [MPK3], 109192949 [MPK3], 109156895 [MPK6], 109172058 [MPK6]).
- CDPK1 group activates 109148169 [RBOH] group by phosphorylation.
- 109152426 [CALM] group activates 109151404 [NOA1].
- 109155856 [MPK4]/109165851 [MPK4]/109185032 [MPK4] indirectly activates 109162961 [WRKY33]/109173777 [WRKY33]/109182090 [WRKY33].
- 109172942 [MPK3] group indirectly activates 109164677 [WRKY29] group (109164677 [WRKY29], 109147988 [WRKY22], 109175440 [WRKY22], 109186851 [WRKY22], 109188607 [WRKY22]).
- 109156825 [FLS2] group activates 109176067 [MEKK1]/109185357 [MEKK1].
- 109176067 [MEKK1]/109185357 [MEKK1] indirectly activates 109155856 [MPK4]/109165851 [MPK4]/109185032 [MPK4].
- 109176067 [MEKK1]/109185357 [MEKK1] activates 109193026 [MAP2K1] and 109154429 [MKK4_5] group (109154429 [MKK4_5], 109155681 [MKK4_5], 109188141 [MKK4_5], 109190635 [MKK4_5], 109192279 [MKK4_5], 109192283 [MKK4_5]) by phosphorylation.
- 109154429 [MKK4_5] group activates 109172942 [MPK3] group by phosphorylation.
- 109193026 [MAP2K1] activates 109155856 [MPK4]/109165851 [MPK4]/109185032 [MPK4] by phosphorylation.
- 109193026 [MAP2K1] indirectly activates 109172942 [MPK3] group.
- 109162233 [RIN4] group (109162233 [RIN4], 109167133 [RIN4], 109173692 [RIN4], 109175582 [RIN4], 109179007 [RIN4]) binds 109149735 [RPM1] group (109149735 [RPM1], 109150419 [RPM1], 109150420 [RPM1], 109150425 [RPM1], 109150429 [RPM1], 109150522 [RPM1], 109158907 [RPM1], 109160445 [RPM1], 109160462 [RPM1], 109160485 [RPM1], 109160542 [RPM1], 109160543 [RPM1], 109174813 [RPM1], 109181458 [RPM1], 109181464 [RPM1], 109182533 [RPM1]).
- 109149735 [RPM1] group indirectly activates the complex of Hsp83A group (Hsp83A, 109153189 [HSP90B], 109169748 [HSP90B], 109175843 [HSP90B], 109192387 [HSP90B], 109164595 [HSP90A], 109178061 [HSP90A], 109190567 [HSP90A], 109190650 [HSP90A]) + 109146566 [SUGT1]/109189024 [SUGT1] + 109151297 [RAR1].
- 109162233 [RIN4] group activates 109163515 [RPS2] group (109163515 [RPS2], 109163658 [RPS2], 109163676 [RPS2], 109171273 [RPS2], 109171290 [RPS2], 109171300 [RPS2], 109172127 [RPS2], 109172312 [RPS2], 109172354 [RPS2], 109172808 [RPS2], 109184337 [RPS2], 109184339 [RPS2]) by dissociation.
- 109163515 [RPS2] group indirectly activates the complex of Hsp83A group + 109146566 [SUGT1]/109189024 [SUGT1] + 109151297 [RAR1].

Genes
- Hsp83A (109146489): heat shock protein 83 [K04079]
- 109146507: calcium-dependent protein kinase SK5-like [K13412; EC 2.7.11.1]
- 109146566: protein SGT1 homolog [K12795]
- 109147583: calcium-dependent protein kinase 5-like [K13412; EC 2.7.11.1]
- 109147988: WRKY transcription factor 22-like [K13425]
- 109148169: respiratory burst oxidase homolog protein A [K13447; EC 1.6.3.-, 1.11.1.-]
- CDPK1 (109148243): calcium-dependent protein kinase 1-like [K13412; EC 2.7.11.1]
- 109148574: EIX receptor 1/2 [K13466]
- 109148576: EIX receptor 1/2 [K13466]
- 109148580: EIX receptor 1/2 [K13466]
- 109148581: EIX receptor 1/2 [K13466]
- 109148590: LRR receptor-like serine/threonine-protein kinase FLS2 [K13466]
- 109148825: EIX receptor 1/2 [K13466]
- 109148875: EIX receptor 1/2 [K13466]
- 109149275: 3-ketoacyl-CoA synthase 4 [K15397; EC 2.3.1.199]
- In15 (109149683): cysteine proteinase 15A-like [K01373; EC 3.4.22.41]
- 109149696: calcium-dependent protein kinase 29-like [K13412; EC 2.7.11.1]
- 109149735: disease resistance protein RPM1-like [K13457]
- 109149941: putative calcium-binding protein CML19 [K13448]
- 109150159: calcium-dependent protein kinase 24-like [K13412; EC 2.7.11.1]
- 109150224: calcium-binding allergen Ole e 8 [K13448]
- 109150381: calcium-dependent protein kinase 26-like [K13412; EC 2.7.11.1]
- 109150419: putative disease resistance protein At1g50180 [K13457]
- 109150420: disease resistance protein RPM1-like [K13457]
- 109150425: disease resistance protein RPM1-like [K13457]
- 109150429: putative disease resistance protein At1g50180 [K13457]
- 109150487: calcium-dependent protein kinase 20-like [K13412; EC 2.7.11.1]
- 109150522: disease resistance protein RPM1-like [K13457]
- 109150885: protein EDS1L [K18875]
- 109150908: 3-ketoacyl-CoA synthase 1 [K15397; EC 2.3.1.199]
- 109150911: CDPK-related kinase 3 [K13412; EC 2.7.11.1]
- 109150916: calcium-dependent protein kinase 10-like [K13412; EC 2.7.11.1]
- 109151075: calcium-dependent protein kinase 32-like [K13412; EC 2.7.11.1]
- 109151236: 3-ketoacyl-CoA synthase 17-like [K15397; EC 2.3.1.199]
- 109151297: cysteine and histidine-rich domain-containing protein RAR1 [K13458]
- 109151382: probable calcium-binding protein CML13 [K13448]
- 109151404: putative nitric oxide synthase [K13427]
- 109152260: calcium-dependent protein kinase 17-like [K13412; EC 2.7.11.1]
- 109152287: calcium-dependent protein kinase 8-like [K13412; EC 2.7.11.1]
- 109152426: calmodulin-7-like [K02183]
- 109153189: endoplasmin homolog [K09487]
- 109153705: cyclic nucleotide-gated ion channel 2 [K05391]
- 109153879: cyclic nucleotide-gated ion channel 17-like [K05391, K27629]
- 109154361: EIX receptor 1/2 [K13466]
- 109154362: EIX receptor 1/2 [K13466]
- 109154365: EIX receptor 1/2 [K13466]
- 109154397: EIX receptor 1/2 [K13466]
- 109154398: EIX receptor 1/2 [K13466]
- 109154429: mitogen-activated protein kinase kinase 5-like [K13413; EC 2.7.12.2]
- 109154927: 3-ketoacyl-CoA synthase 11-like [K15397; EC 2.3.1.199]
- 109155292: putative cyclic nucleotide-gated ion channel 8 [K05391]
- 109155427: calcium-dependent protein kinase SK5-like [K13412; EC 2.7.11.1]
- 109155681: mitogen-activated protein kinase kinase 4-like [K13413; EC 2.7.12.2]
- 109155856: mitogen-activated protein kinase homolog MMK2 [K20600; EC 2.7.11.24]
- 109156100: WRKY transcription factor 1-like [K18834]
- 109156825: LRR receptor-like serine/threonine-protein kinase EFR [K13420; EC 2.7.11.1]
- 109156895: mitogen-activated protein kinase homolog NTF4-like [K14512; EC 2.7.11.24]
- 109157270: EIX receptor 1/2 [K13466]
- 109157963: cyclic nucleotide-gated ion channel 18 [K05391]
- 109158117: pto-interacting protein 1-like [K13436; EC 2.7.11.1]
- 109158233: putative calcium-binding protein CML19 [K13448]
- 109158695: pathogenesis-related genes transcriptional activator PTI5-like [K13433]
- 109158734: EIX receptor 1/2 [K13466]
- 109158740: EIX receptor 1/2 [K13466]
- 109158883: probable calcium-binding protein CML18 [K13448]
- 109158907: disease resistance protein RPM1-like [K13457]
- 109158963: probable calcium-binding protein CML36 [K13448]
- 109159054: EIX receptor 1/2 [K13466]
- 109159056: EIX receptor 1/2 [K13466]
- 109159083: calcium-dependent protein kinase 13 [K13412; EC 2.7.11.1]
- 109159136: calmodulin-7 [K02183]
- 109159237: calcium-binding allergen Bet v 3-like [K13448]
- 109159708: calcium-binding protein CML39-like [K13448]
- 109160097: calcium-dependent protein kinase 17-like [K13412; EC 2.7.11.1]
- 109160136: calmodulin-3-like [K02183]
- 109160171: calcium-dependent protein kinase 7-like [K13412; EC 2.7.11.1]
- 109160176: calcium-binding protein CAST-like [K13448]
- 109160298: EIX receptor 1/2 [K13466]
- 109160356: probable calcium-binding protein CML48 [K13448]
- 109160445: disease resistance protein RPM1-like [K13457]
- 109160462: disease resistance protein RPM1-like [K13457]
- 109160485: disease resistance protein RPM1-like [K13457]
- 109160542: disease resistance protein RPM1-like [K13457]
- 109160543: disease resistance protein RPM1-like [K13457]
- 109160595: pathogenesis-related protein PRB1-3-like [K13449]
- 109160672: elongation factor Tu, mitochondrial [K02358]
- 109160776: probable calcium-binding protein CML25 [K13448]
- 109161104: probable calcium-binding protein CML18 [K02183]
- 109161105: uncharacterized LOC109161105 [K02183]
- 109161106: calmodulin-like protein 9 [K02183]
- 109161370: calmodulin-like protein 1 [K13448]
- 109161485: CDPK-related kinase 5-like [K13412; EC 2.7.11.1]
- 109161495: calcium-dependent protein kinase 5 [K13412; EC 2.7.11.1]
- 109161583: probable calcium-binding protein CML36 [K13448]
- 109161589: PTI1-like tyrosine-protein kinase 2 [K13436; EC 2.7.11.1]
- 109161861: cysteine protease RD19A [K01373; EC 3.4.22.41]
- 109161867: CDPK-related kinase 1-like [K13412; EC 2.7.11.1]
- 109161898: calmodulin-like protein 1 [K13448]
- 109162059: calmodulin-like protein 7 [K13448]
- 109162198: 3-ketoacyl-CoA synthase 4-like [K15397; EC 2.3.1.199]
- 109162233: RPM1-interacting protein 4-like [K13456]
- 109162420: probable LRR receptor-like serine/threonine-protein kinase At3g47570 [K13420; EC 2.7.11.1]
- 109162860: pathogenesis-related genes transcriptional activator PTI6-like [K13434]
- 109162961: probable WRKY transcription factor 26 [K13424]
- 109162964: EIX receptor 1/2 [K13466]
- 109162969: probable calcium-binding protein CML15 [K13448]
- 109163002: EIX receptor 1/2 [K13466]
- 109163011: EIX receptor 1/2 [K13466]
- 109163023: EIX receptor 1/2 [K13466]
- 109163089: glycerol kinase [K00864; EC 2.7.1.30]
- 109163126: respiratory burst oxidase homolog protein C-like [K13447; EC 1.6.3.-, 1.11.1.-]
- 109163174: calcium-binding allergen Ole e 8-like [K13448]
- 109163196: calmodulin [K02183]
- 109163237: 3-ketoacyl-CoA synthase 12-like [K15397; EC 2.3.1.199]
- 109163515: disease resistance protein At4g27190-like [K13459]
- 109163658: probable disease resistance protein At4g27220 [K13459]
- 109163663: 3-ketoacyl-CoA synthase 10-like [K15397; EC 2.3.1.199]
- 109163676: disease resistance protein At4g27190-like [K13459]
- 109164020: calcium-dependent protein kinase 24 [K13412; EC 2.7.11.1]
- 109164595: heat shock protein 83-like [K04079]
- 109164677: probable WRKY transcription factor 29 [K13426]
- 109164940: pathogenesis-related protein 1A-like [K13449]
- 109165258: pathogenesis-related protein 1A-like [K13449]
- 109165327: lysM domain receptor-like kinase 3 [K13429]
- 109165619: BRASSINOSTEROID INSENSITIVE 1-associated receptor kinase 1-like [K13416; EC 2.7.10.1, 2.7.11.1]
- 109165621: BRASSINOSTEROID INSENSITIVE 1-associated receptor kinase 1-like [K13416; EC 2.7.10.1, 2.7.11.1]
- 109165688: calcium-dependent protein kinase-like [K13412; EC 2.7.11.1]
- 109165717: putative cyclic nucleotide-gated ion channel 8 [K05391]
- 109165851: mitogen-activated protein kinase homolog MMK2-like [K20600; EC 2.7.11.24]
- 109165881: pathogenesis-related protein 1C-like [K13449]
- 109165882: pathogenesis-related protein PR-1 type-like [K13449]
- 109165883: pathogenesis-related protein 1A-like [K13449]
- 109165885: pathogenesis-related leaf protein 4-like [K13449]
- 109165886: basic form of pathogenesis-related protein 1-like [K13449]
- 109166853: EIX receptor 1/2 [K13466]
- 109166854: EIX receptor 1/2 [K13466]
- 109166968: 3-ketoacyl-CoA synthase 7-like [K15397; EC 2.3.1.199]
- 109167133: RPM1-interacting protein 4-like [K13456]
- 109167134: calmodulin-like [K02183]
- 109167178: EIX receptor 1/2 [K13466]
- 109167179: EIX receptor 1/2 [K13466]
- 109167188: BRASSINOSTEROID INSENSITIVE 1-associated receptor kinase 1-like [K13416; EC 2.7.10.1, 2.7.11.1]
- 109167476: calcium-dependent protein kinase 18-like [K13412; EC 2.7.11.1]
- 109168352: 3-ketoacyl-CoA synthase 10-like [K15397; EC 2.3.1.199]
- 109168397: basic form of pathogenesis-related protein 1-like [K13449]
- 109168402: basic form of pathogenesis-related protein 1-like [K13449]
- 109168410: basic form of pathogenesis-related protein 1-like [K13449]
- 109168416: probable calcium-binding protein CML25 [K13448]
- 109168470: polcalcin Che a 3-like [K13448]
- 109168501: probable calcium-binding protein CML18 [K13448]
- 109168519: 3-ketoacyl-CoA synthase 5-like [K15397; EC 2.3.1.199]
- 109168784: calmodulin-like [K02183]
- 109169020: BRASSINOSTEROID INSENSITIVE 1-associated receptor kinase 1-like [K13416; EC 2.7.10.1, 2.7.11.1]
- 109169673: calmodulin [K02183]
- 109169748: endoplasmin homolog [K09487]
- 109170434: cysteine proteinase 15A-like [K01373; EC 3.4.22.41]
- 109170787: probable cyclic nucleotide-gated ion channel 20, chloroplastic [K05391]
- 109170871: protein CNGC15b-like [K05391]
- 109171137: pathogenesis-related genes transcriptional activator PTI5-like [K13433]
- 109171273: disease resistance protein At4g27190-like [K13459]
- 109171290: probable disease resistance protein At4g27220 [K13459]
- 109171300: disease resistance protein At4g27190-like [K13459]
- 109171317: calcium-dependent protein kinase 11-like [K13412; EC 2.7.11.1]
- 109171374: 3-ketoacyl-CoA synthase 7 [K15397; EC 2.3.1.199]
- 109171693: basic form of pathogenesis-related protein 1-like [K13449]
- 109171700: basic form of pathogenesis-related protein 1-like [K13449]
- 109171701: basic form of pathogenesis-related protein 1-like [K13449]
- 109171728: probable calcium-binding protein CML41 [K13448]
- 109171823: EIX receptor 1/2 [K13466]
- 109171923: probable cyclic nucleotide-gated ion channel 14 [K05391]
- 109172058: mitogen-activated protein kinase homolog NTF4 [K14512; EC 2.7.11.24]
- 109172127: probable disease resistance protein At4g27220 [K13459]
- 109172174: pathogenesis-related genes transcriptional activator PTI6-like [K13434]
- 109172176: pathogenesis-related genes transcriptional activator PTI6-like [K13434]
- 109172178: pathogenesis-related genes transcriptional activator PTI6-like [K13434]
- 109172179: pathogenesis-related genes transcriptional activator PTI6-like [K13434]
- 109172293: probable LRR receptor-like serine/threonine-protein kinase At3g47570 [K13420; EC 2.7.11.1]
- 109172307: putative receptor-like protein kinase At3g47110 [K13420; EC 2.7.11.1]
- 109172312: probable disease resistance protein At4g27220 [K13459]
- 109172354: probable disease resistance protein At1g12290 [K13459]
- 109172688: calcium-dependent protein kinase 28-like [K13412; EC 2.7.11.1]
- 109172808: probable disease resistance protein At4g27220 [K13459]
- 109172942: mitogen-activated protein kinase 3-like [K20536; EC 2.7.11.24]
- 109172964: basic form of pathogenesis-related protein 1-like [K13449]
- 109173442: pathogenesis-related genes transcriptional activator PTI6-like [K13434]
- 109173621: calmodulin-like protein 3 [K13448]
- 109173692: RPM1-interacting protein 4 [K13456]
- 109173777: probable WRKY transcription factor 26 [K13424]
- 109174123: PTI1-like tyrosine-protein kinase 3 [K13436; EC 2.7.11.1]
- 109174324: EIX receptor 1/2 [K13466]
- 109174346: 3-ketoacyl-CoA synthase 10-like [K15397; EC 2.3.1.199]
- 109174664: 3-ketoacyl-CoA synthase 11-like [K15397; EC 2.3.1.199]
- 109174813: disease resistance protein RPM1-like [K13457]
- 109174991: PTI1-like tyrosine-protein kinase 1 [K13436; EC 2.7.11.1]
- 109175293: 3-ketoacyl-CoA synthase 5-like [K15397; EC 2.3.1.199]
- 109175294: 3-ketoacyl-CoA synthase 6-like [K15397; EC 2.3.1.199]
- 109175385: serine/threonine-protein kinase CDL1-like [K13430; EC 2.7.11.1]
- 109175440: WRKY transcription factor 22-like [K13425]
- 109175513: calmodulin-like protein 8 [K13448]
- 109175523: probable calcium-binding protein CML16 [K13448]
- 109175582: RPM1-interacting protein 4-like [K13456]
- 109175739: pto-interacting protein 1 [K13436; EC 2.7.11.1]
- 109175843: heat shock protein 90-5, chloroplastic [K09487]
- 109175864: serine/threonine-protein kinase PBS1 [K13430; EC 2.7.11.1]
- 109175885: calmodulin-like protein 8 [K13448]
- 109175910: 3-ketoacyl-CoA synthase 2-like [K15397; EC 2.3.1.199]
- 109175911: 3-ketoacyl-CoA synthase 20-like [K15397; EC 2.3.1.199]
- 109176060: probable calcium-binding protein CML22 [K13448]
- 109176067: mitogen-activated protein kinase kinase kinase 1-like [K13414; EC 2.7.11.25]
- 109176322: pathogenesis-related protein PRB1-3-like [K13449]
- 109177035: elongation factor TuA, chloroplastic [K02358]
- 109177354: probable cyclic nucleotide-gated ion channel 5 [K05391]
- 109177772: calcium-dependent protein kinase 28-like [K13412; EC 2.7.11.1]
- 109177925: 3-ketoacyl-CoA synthase 5-like [K15397; EC 2.3.1.199]
- 109177941: polcalcin Nic t 1-like [K13448]
- 109178061: heat shock cognate protein 80 [K04079]
- 109178082: probable calcium-binding protein CML21 [K13448]
- 109178115: probable WRKY transcription factor 2 [K18835]
- 109178147: calcium-dependent protein kinase 33-like [K13412; EC 2.7.11.1]
- 109179007: RPM1-interacting protein 4-like [K13456]
- 109179113: calcium-dependent protein kinase SK5-like [K13412; EC 2.7.11.1]
- 109179420: calcium-dependent protein kinase 11 [K13412; EC 2.7.11.1]
- 109180049: probable calcium-binding protein CML21 [K13448]
- 109180421: calmodulin-like protein 1 [K13448]
- 109180664: pathogenesis-related leaf protein 4-like [K13449]
- 109180665: pathogenesis-related leaf protein 4-like [K13449]
- 109180954: basic form of pathogenesis-related protein 1-like [K13449]
- 109180956: basic form of pathogenesis-related protein 1-like [K13449]
- 109181243: putative receptor-like protein kinase At3g47110 [K13420; EC 2.7.11.1]
- 109181244: putative leucine-rich repeat receptor-like serine/threonine-protein kinase At2g24130 [K13420; EC 2.7.11.1]
- 109181314: calcium-binding protein CML42-like [K13448]
- 109181319: calcium-dependent protein kinase 20-like [K13412; EC 2.7.11.1]
- 109181393: calcium-dependent protein kinase 32-like [K13412; EC 2.7.11.1]
- 109181458: disease resistance protein RPM1-like [K13457]
- 109181464: disease resistance protein RPM1-like [K13457]
- 109181505: calcium-dependent protein kinase 1-like [K13412; EC 2.7.11.1]
- 109181708: calmodulin-7 [K02183]
- 109181791: CDPK-related kinase 7-like [K13412; EC 2.7.11.1]
- 109182090: probable WRKY transcription factor 26 [K13424]
- 109182161: calcium and calcium/calmodulin-dependent serine/threonine-protein kinase-like [K13412; EC 2.7.11.1]
- 109182221: probable calcium-binding protein CML36 [K13448]
- 109182231: probable calcium-binding protein CML49 [K13448]
- 109182395: respiratory burst oxidase homolog protein B-like [K13447; EC 1.6.3.-, 1.11.1.-]
- 109182533: putative disease resistance protein At1g50180 [K13457]
- 109182568: EIX receptor 1/2 [K13466]
- 109183083: respiratory burst oxidase homolog protein C-like [K13447; EC 1.6.3.-, 1.11.1.-]
- 109183431: cyclic nucleotide-gated ion channel 1 [K05391]
- 109183678: LRR receptor-like serine/threonine-protein kinase FLS2 [K13420; EC 2.7.11.1]
- 109184157: probable calcium-binding protein CML15 [K13448]
- 109184337: disease resistance protein At4g27190-like [K13459]
- 109184339: disease resistance protein At4g27190-like [K13459]
- 109184382: 3-ketoacyl-CoA synthase 11-like [K15397; EC 2.3.1.199]
- 109184681: calcium-dependent protein kinase 34-like [K13412; EC 2.7.11.1]
- 109185032: mitogen-activated protein kinase homolog MMK2-like [K20600; EC 2.7.11.24]
- 109185251: uncharacterized LOC109185251 [K15397; EC 2.3.1.199]
- 109185353: probable calcium-binding protein CML18 [K13448]
- 109185357: mitogen-activated protein kinase kinase kinase 1-like [K13414; EC 2.7.11.25]
- 109185583: cyclic nucleotide-gated ion channel 1-like [K05391]
- 109185599: cyclic nucleotide-gated ion channel 1-like [K05391]
- 109185661: basic form of pathogenesis-related protein 1-like [K13449]
- 109185899: 3-ketoacyl-CoA synthase 20-like [K15397; EC 2.3.1.199]
- 109186387: calcium-dependent protein kinase 1-like [K13412; EC 2.7.11.1]
- 109186677: 3-ketoacyl-CoA synthase 19-like [K15397; EC 2.3.1.199]
- 109186678: 3-ketoacyl-CoA synthase 12-like [K15397; EC 2.3.1.199]
- 109186851: WRKY transcription factor 22-like [K13425]
- 109186931: probable calcium-binding protein CML13 [K13448]
- 109187097: calcium-dependent protein kinase 1-like [K13412; EC 2.7.11.1]
- 109187425: WRKY transcription factor WRKY24-like [K18835]
- 109187835: cyclic nucleotide-gated ion channel 4 [K05391]
- 109188091: lysM domain receptor-like kinase 3 [K13429]
- 109188141: mitogen-activated protein kinase kinase 5-like [K13413; EC 2.7.12.2]
- 109188423: respiratory burst oxidase homolog protein E [K13447; EC 1.6.3.-, 1.11.1.-]
- 109188545: EIX receptor 1/2 [K13466]
- 109188607: WRKY transcription factor 22-like [K13425]
- 109188799: probable calcium-binding protein CML18 [K13448]
- 109188804: cyclic nucleotide-gated ion channel 2-like [K05391]
- 109188806: caltractin [K13448]
- 109188910: CDPK-related kinase 6-like [K13412; EC 2.7.11.1]
- 109189024: protein SGT1 homolog B-like [K12795]
- 109189039: probable calcium-binding protein CML45 [K02183]
- 109189216: CDPK-related kinase 5-like [K13412; EC 2.7.11.1]
- 109189517: basic form of pathogenesis-related protein 1-like [K13449]
- 109189575: basic form of pathogenesis-related protein 1-like [K13449]
- 109190370: probable cysteine protease RD19D [K01373; EC 3.4.22.41]
- 109190434: calcium-dependent protein kinase 19-like [K13412; EC 2.7.11.1]
- 109190559: probable WRKY transcription factor 2 [K18835]
- 109190567: heat shock cognate protein 80-like [K04079]
- 109190635: mitogen-activated protein kinase kinase 5-like [K13413; EC 2.7.12.2]
- 109190650: heat shock cognate protein 80-like [K04079]
- 109190888: pathogenesis-related protein PRB1-3-like [K13449]
- 109190890: pathogenesis-related protein PRB1-3-like [K13449]
- 109190892: pathogenesis-related protein PRB1-3-like [K13449]
- 109191152: calcium-dependent protein kinase 10-like [K13412; EC 2.7.11.1]
- 109191186: probable cyclic nucleotide-gated ion channel 16 [K05391]
- 109191530: pathogenesis-related protein PRB1-3-like [K13449]
- 109191531: pathogenesis-related protein PRB1-3-like [K13449]
- 109191532: pathogenesis-related protein PRB1-3-like [K13449]
- 109191533: pathogenesis-related protein PRB1-3-like [K13449]
- 109191617: putative calcium-binding protein CML19 [K13448]
- 109191906: probable cyclic nucleotide-gated ion channel 20, chloroplastic [K05391]
- 109192279: mitogen-activated protein kinase kinase 4-like [K13413; EC 2.7.12.2]
- 109192283: mitogen-activated protein kinase kinase 5-like [K13413; EC 2.7.12.2]
- 109192387: heat shock protein 90-6, mitochondrial [K09487]
- 109192668: protein CNGC15b-like [K05391]
- 109192782: 3-ketoacyl-CoA synthase 12-like [K15397; EC 2.3.1.199]
- 109192850: receptor-like protein 12 [K13466]
- 109192851: receptor-like protein 12 [K13466]
- 109192949: mitogen-activated protein kinase 3-like [K20536; EC 2.7.11.24]
- 109193026: mitogen-activated protein kinase kinase 6 [K04368; EC 2.7.12.2]
- 109193028: receptor-like protein 12 [K13466]
- 109193121: calmodulin-7 [K02183]
- 109193199: protein CNGC15b-like [K05391]
- 109193261: 3-ketoacyl-CoA synthase 17-like [K15397; EC 2.3.1.199]
- 109193497: 3-ketoacyl-CoA synthase 5-like [K15397; EC 2.3.1.199]
- 109193804: probable calcium-binding protein CML20 [K13448]

Compounds on the reference map, across all species
Hydrogen peroxide; Calcium cation; Nitric oxide; Superoxide; Hydroxyl radical

Related pathways
- Endocytosis
